Sulfate activation for sulfonation

Organism: Zoysia japonica
Source: Plant Reactome R-ZJA-1119529; GO: 3'-phosphoadenosine 5'-phosphosulfate biosynthetic process (GO:0050428)

Inferred computationally, by protein orthology, from the curated rice pathway; names of forms and residue numbers follow that pathway's proteins.

Part of: Inorganic nutrients metabolism

Steps:

1. sulfate+ATP->diphosphate+adenosine 5'-phosphosulfate
Inputs: ATP + SO4(2-)
Outputs: APS + diphosphate
Location: plastid stroma
Enzyme or catalyst: Homologues of sulfate adenylyltransferase (LOC_OS03G53230.1), sulfate adenylyltransferase (ATP) activity (EC 2.7.7.4)
Where:
  SO4(2-) = sulfate
  APS = 5'-adenylyl sulfate(2-)
  Homologues of sulfate adenylyltransferase (LOC_OS03G53230.1) = any of Zjn_sc00172.1.g00180.1.sm.mk, Zjn_sc00013.1.g04030.1.sm.mkhc, Zjn_sc00014.1.g03810.1.sm.mkhc

Members (3): Zjn_sc00013.1.g04030.1.sm.mkhc, Zjn_sc00014.1.g03810.1.sm.mkhc, Zjn_sc00172.1.g00180.1.sm.mk